Organism: Ferrimonas sediminum. Proteins placed by automatic annotation (unreviewed entries).

Other members. Genes: efp (SAMN04488540_101456, A0A1G8KR15)

Pathway: polypeptide chain elongation (protein biosynthesis) in Ferrimonas sediminum.
